Nucleotide interconversion in Corynebacterium jeddahense JCB
Subsystem of AGORA2 Corynebacterium jeddahense JCB, a genome-scale metabolic model of Corynebacterium jeddahense JCB, version 2.01. It holds 40 reactions and 25 genes.

- AMP + ATP <-> 2 ADP in the cytosol. Adenylate Kinase (EC 2.7.4.3), encoded by TY08_RS01870. Rhea 12976; KEGG R00127; MetaNetX MNXR95450.
- AMP + triphosphate(5-) <-> ADP + Diphosphate in the cytosol. adenylate kinase (Inorganic triphosphate) (EC 2.7.4.3), encoded by TY08_RS01870. MetaNetX MNXR480.
- ATP -> 3,5-cyclic AMP(1-) + Diphosphate in the cytosol. Adenylate Cyclase (EC 4.6.1.1), encoded by TY08_RS03605 or TY08_RS03605. Rhea 15392; KEGG R00089; MetaNetX MNXR95444.
- ADPribose + Water -> AMP + 2 proton + alpha-D-Ribose 5-phosphate in the cytosol. ADPribose Diphosphatase (EC 3.6.1.13), encoded by TY08_RS05630. MetaNetX MNXR95480.
- L-aspartate + GTP + IMP -> N6-(1,2-Dicarboxyethyl)-AMP + GDP + 2 proton + hydrogenphosphate in the cytosol. Adenylosuccinate Synthase (EC 6.3.4.4), encoded by TY08_RS02490. Rhea 15756; KEGG R01135; MetaNetX MNXR95495.
- AMP + Water -> Adenine + alpha-D-Ribose 5-phosphate in the cytosol. AMP nucleosidase (EC 3.2.2.4), encoded by TY08_RS10205. MetaNetX MNXR68363.
- Water + adenosine 3,5-bismonophosphate(4-) -> AMP + hydrogenphosphate in the cytosol. 3, 5-Bisphosphate Nucleotidase (EC 3.1.3.7, 3.1.3.97), no gene assigned. Rhea 10043; KEGG R00188; MetaNetX MNXR96321.
- ATP + CMP <-> ADP + CDP in the cytosol. Cytidylate Kinase (CMP) (EC 2.7.4.14, 2.7.4.25), encoded by TY08_RS05665. Rhea 11603; KEGG R00512; MetaNetX MNXR97047.
- ATP + CDP <-> ADP + CTP in the cytosol. Nucleoside-Diphosphate Kinase (ATP:CDP) (EC 2.7.4.6), encoded by TY08_RS01325. Rhea 25240; KEGG R00570; MetaNetX MNXR101936.
- CDP + Reduced thioredoxin -> dCDP + Water + Oxidized thioredoxin in the cytosol. Ribonucleoside-Diphosphate Reductase (CDP) (EC 1.17.4.1), encoded by (TY08_RS03945 or TY08_RS00920) and (TY08_RS00925 or TY08_RS03940) and (TY08_RS03935 or TY08_RS00935). KEGG R02024; MetaNetX MNXR104064.
- ATP + dCMP <-> ADP + dCDP in the cytosol. Cytidylate Kinase (dCMP) (EC 2.7.4.13, 2.7.4.14, 2.7.4.25), encoded by TY08_RS05665. Rhea 25097; KEGG R01665; MetaNetX MNXR97053.
- ATP + dCDP <-> ADP + dCTP in the cytosol. Nucleoside-Diphosphate Kinase (ATP:dCDP) (EC 2.7.4.6), encoded by TY08_RS01325. Rhea 27681; KEGG R02326; MetaNetX MNXR101939.
- ATP + dGMP <-> ADP + dGDP in the cytosol. Deoxyguanylate Kinase (dGMP:ATP) (EC 2.7.4.12, 2.7.4.13, 2.7.4.8), encoded by TY08_RS07490. Rhea 12700; KEGG R02090; MetaNetX MNXR97320.
- ATP + dGDP <-> ADP + dGTP in the cytosol. Nucleoside-Diphosphate Kinase (ATP:dGDP) (EC 2.7.4.6), encoded by TY08_RS01325. Rhea 27693; KEGG R01857; MetaNetX MNXR96118.
- ATP + GMP <-> ADP + GDP in the cytosol. Guanylate Kinase (GMP:ATP) (EC 2.7.4.8), encoded by TY08_RS07490. Rhea 20783; KEGG R00332; MetaNetX MNXR100144.
- Water + IMP + Nicotinamide adenine dinucleotide -> proton + Nicotinamide adenine dinucleotide - reduced + Xanthosine 5-phosphate in the cytosol. IMP Dehydrogenase (EC 1.1.1.205), encoded by TY08_RS04535. Rhea 11711; KEGG R01130; MetaNetX MNXR100830.
- Water + Xanthosine 5-phosphate -> hydrogenphosphate + xanthosine in the cytosol. 5-Nucleotidase (XMP) (EC 3.1.3.5), encoded by TY08_RS06720 or TY08_RS00725 or TY08_RS04965. Rhea 28533; KEGG R02719; MetaNetX MNXR102029.
- Water + xanthosine -> D-ribose + Xanthine in the cytosol. Xanthosine hydrolase (EC 3.2.2.8), encoded by TY08_RS02895 or TY08_RS00135 or TY08_RS09280. MetaNetX MNXR70077.
- Water + Inosine -> Hypoxanthine + D-ribose in the cytosol. Inosine hydrolase (EC 3.2.2.8), encoded by TY08_RS02895 or TY08_RS09280 or TY08_RS00135. MetaNetX MNXR69281.
- ATP + GDP <-> ADP + GTP in the cytosol. Nucleoside-Diphosphate Kinase (ATP:GDP) (EC 2.7.4.6), encoded by TY08_RS01325. Rhea 27689; KEGG R00330; MetaNetX MNXR96119.
- ATP + UDP <-> ADP + UTP in the cytosol. Nucleoside-Diphosphate Kinase (ATP:UDP) (EC 2.7.4.6), encoded by TY08_RS01325. Rhea 25101; KEGG R00156; MetaNetX MNXR101935.
- dAMP(2-) + Water -> 2-deoxyadenosine + hydrogenphosphate in the cytosol. 5-Nucleotidase (dAMP) (EC 3.1.3.5, 3.1.3.89), encoded by TY08_RS04965 or TY08_RS06720 or TY08_RS00725. Rhea 29374; KEGG R02088; MetaNetX MNXR102036.
- AMP + Water -> Adenosine + hydrogenphosphate in the cytosol. 5-Nucleotidase (AMP) (EC 3.1.3.5), encoded by TY08_RS00725 or TY08_RS06720 or TY08_RS04965. Rhea 29378; KEGG R00183; MetaNetX MNXR102037.
- dGMP + Water -> Deoxyguanosine + hydrogenphosphate in the cytosol. 5-Nucleotidase (dGMP) (EC 3.1.3.5, 3.1.3.89), encoded by TY08_RS00725 or TY08_RS06720 or TY08_RS04965. Rhea 29382; KEGG R01968; MetaNetX MNXR102038.
- GMP + Water -> Guanosine + hydrogenphosphate in the cytosol. 5-Nucleotidase (GMP) (EC 3.1.3.5), encoded by TY08_RS04965 or TY08_RS00725 or TY08_RS06720. Rhea 27717; KEGG R01227; MetaNetX MNXR100381.
- Guanosine + Water -> Guanine + D-ribose in the cytosol. Guanosine ribohydrolase (EC 3.2.2.1), encoded by TY08_RS09280 or TY08_RS00135 or TY08_RS02895. MetaNetX MNXR69180.
- ADP + Reduced thioredoxin -> dADP + Water + Oxidized thioredoxin in the cytosol. Ribonucleoside-Diphosphate Reductase (ADP) (EC 1.17.4.1), encoded by (TY08_RS03940 or TY08_RS00925) and (TY08_RS00935 or TY08_RS03935) and (TY08_RS03945 or TY08_RS00920). KEGG R02017; MetaNetX MNXR104060.
- dATP + GMP <-> dADP + GDP in the cytosol. guanylate kinase (GMPdATP) (EC 2.7.4.8), encoded by TY08_RS07490. MetaNetX MNXR69139.
- ATP + dADP <-> ADP + dATP in the cytosol. Nucleoside-Diphosphate Kinase (ATP:dADP) (EC 2.7.4.6), encoded by TY08_RS01325. Rhea 27677; KEGG R01137; MetaNetX MNXR101940.
- ATP + dAMP(2-) <-> ADP + dADP in the cytosol. ATP:AMP Phosphotransferase Ec:2.7.4.11, encoded by TY08_RS01870. MetaNetX MNXR68634.
- GDP + Reduced thioredoxin -> dGDP + Water + Oxidized thioredoxin in the cytosol. Ribonucleoside-Diphosphate Reductase (GDP) (EC 1.17.4.1), encoded by (TY08_RS00920 or TY08_RS03945) and (TY08_RS00925 or TY08_RS03940) and (TY08_RS03935 or TY08_RS00935). KEGG R02019; MetaNetX MNXR104062.
- Reduced thioredoxin + UDP -> dUDP + Water + Oxidized thioredoxin in the cytosol. Ribonucleoside-Diphosphate Reductase (UDP) (EC 1.17.4.1), encoded by (TY08_RS03945 or TY08_RS00920) and (TY08_RS03940 or TY08_RS00925) and (TY08_RS03935 or TY08_RS00935). KEGG R02018; MetaNetX MNXR104066.
- ATP + dUDP <-> ADP + dUTP in the cytosol. Nucleoside-Diphosphate Kinase (ATP:dUDP) (EC 2.7.4.6), encoded by TY08_RS01325. Rhea 28585; KEGG R02331; MetaNetX MNXR101938.
- ATP + proton + sulfate -> 5-adenylyl sulfate(2-) + Diphosphate in the cytosol. Sulfate Adenylyltransferase (EC 2.7.7.4), encoded by TY08_RS09635 or TY08_RS09640. KEGG R00529; MetaNetX MNXR104240.
- dUMP + 5,10-Methylenetetrahydrofolate -> 7,8-Dihydrofolate + dTMP in the cytosol. Thymidylate Synthase (EC 2.1.1.45), encoded by TY08_RS10825. KEGG R02101; MetaNetX MNXR104889.
- ATP + dTMP -> ADP + dTDP in the cytosol. DTMP Kinase (EC 2.7.4.12, 2.7.4.13, 2.7.4.9), encoded by TY08_RS03770. Rhea 13520; KEGG R02094; MetaNetX MNXR97804.
- ATP + dTDP <-> ADP + dTTP in the cytosol. Nucleoside-Diphosphate Kinase (ATP:dTDP) (EC 2.7.4.6), encoded by TY08_RS01325. Rhea 27685; KEGG R02093; MetaNetX MNXR101937.
- ATP + UMP <-> ADP + UDP in the cytosol. UMP Kinase (EC 2.7.4.14, 2.7.4.22, 2.7.4.4), no gene assigned. KEGG R00158; MetaNetX MNXR105118.
- Cytidine + ITP(3-) -> CMP + proton + IDP(3-) in the cytosol. ITPcytidine 5-phosphotransferase (EC 2.7.4.14), encoded by TY08_RS05665. MetaNetX MNXR73711.
- ATP + IDP(3-) <-> ADP + ITP(3-) in the cytosol. Nucleoside-Diphosphate Kinase (ATP:IDP) (EC 2.7.4.6), encoded by TY08_RS01325. Rhea 30350; KEGG R00722; MetaNetX MNXR101941.

Genes: TY08_RS01870, TY08_RS03605, TY08_RS05630, TY08_RS02490, TY08_RS10205, TY08_RS05665, TY08_RS07490, TY08_RS03770, TY08_RS09280, TY08_RS00135, TY08_RS02895, TY08_RS04535, TY08_RS01325, TY08_RS06720, TY08_RS00725, TY08_RS04965, TY08_RS03940, TY08_RS00925, TY08_RS00935, TY08_RS03935, TY08_RS03945, TY08_RS00920, TY08_RS09635, TY08_RS09640, TY08_RS10825